Organism: Azospirillum thermophilum. Proteins placed by automatic annotation (unreviewed entries).

Sub-pathway: phenylpyruvate from prephenate
Step 1 of 1: prephenate dehydratase (EC 4.2.1.51). Genes: DEW08_15610 (A0A2S2CSL2)
  prephenate + H(+) = 3-phenylpyruvate + CO2 + H2O [RHEA:21648]

Pathway: L-phenylalanine biosynthesis (amino-acid biosynthesis) in Azospirillum thermophilum.
